A KEGG organism pathway
Organism: Leuconostoc koreense (Prokaryotes > Bacteria > Bacilli > Leuconostoc)
Derived from the reference map by orthology, which does not show that the pathway is active here.
Only part of this genome's gene assignments is listed here.

[Reactions]
L-Aspartate => 4-Phospho-L-aspartate. ATP + L-Aspartate <=> ADP + 4-Phospho-L-aspartate (R00480, EC 2.7.2.4). Catalysed by aspartate kinase: FGL74_08435.
L-Aspartate 4-semialdehyde => (2S,4S)-4-Hydroxy-2,3,4,5-tetrahydrodipicolinate. L-Aspartate 4-semialdehyde + Pyruvate <=> (2S,4S)-4-Hydroxy-2,3,4,5-tetrahydrodipicolinate + H2O (R10147, EC 4.3.3.7). Catalysed by 4-hydroxy-tetrahydrodipicolinate synthase: dapA (FGL74_07885).
meso-2,6-Diaminoheptanedioate => L-Lysine. meso-2,6-Diaminoheptanedioate <=> L-Lysine + CO2 (R00451, EC 4.1.1.20). Catalysed by diaminopimelate decarboxylase: lysA (FGL74_07870).
2,3,4,5-Tetrahydrodipicolinate => N-Succinyl-2-L-amino-6-oxoheptanedioate. Succinyl-CoA + 2,3,4,5-Tetrahydrodipicolinate + H2O <=> CoA + N-Succinyl-2-L-amino-6-oxoheptanedioate (R04365, EC 2.3.1.117). Catalysed by 2,3,4,5-tetrahydropyridine-2,6-dicarboxylate N-succinyltransferase: dapD (FGL74_07875).
meso-2,6-Diaminoheptanedioate => UDP-N-acetylmuramoyl-L-alanyl-gamma-D-glutamyl-meso-2,6-diaminopimelate. ATP + UDP-N-acetylmuramoyl-L-alanyl-D-glutamate + meso-2,6-Diaminoheptanedioate <=> ADP + Orthophosphate + UDP-N-acetylmuramoyl-L-alanyl-gamma-D-glutamyl-meso-2,6-diaminopimelate (R02788, EC 6.3.2.13). Catalysed by UDP-N-acetylmuramoyl-L-alanyl-D-glutamate--2,6-diaminopimelate ligase: murE (FGL74_08195).
UDP-N-acetylmuramoyl-L-alanyl-gamma-D-glutamyl-meso-2,6-diaminopimelate => UDP-N-acetylmuramoyl-L-alanyl-D-glutamyl-6-carboxy-L-lysyl-D-alanyl-D-alanine. ATP + UDP-N-acetylmuramoyl-L-alanyl-gamma-D-glutamyl-meso-2,6-diaminopimelate + D-Alanyl-D-alanine <=> ADP + Orthophosphate + UDP-N-acetylmuramoyl-L-alanyl-D-glutamyl-6-carboxy-L-lysyl-D-alanyl-D-alanine (R04617, EC 6.3.2.10). Catalysed by UDP-N-acetylmuramoyl-tripeptide--D-alanyl-D-alanine ligase: FGL74_06770.
L-Homoserine <=> L-Aspartate 4-semialdehyde. L-Homoserine + NAD+ <=> L-Aspartate 4-semialdehyde + NADH + H+ (R01773, EC 1.1.1.3). Catalysed by homoserine dehydrogenase: FGL74_08445.
L-Homoserine <=> L-Aspartate 4-semialdehyde. L-Homoserine + NADP+ <=> L-Aspartate 4-semialdehyde + NADPH + H+ (R01775, EC 1.1.1.3). Catalysed by homoserine dehydrogenase: FGL74_08445.

This pathway is Lysine biosynthesis - Leuconostoc koreense.
KEGG pathway lkn00300
Class: Metabolism > Amino acid metabolism
